Molybdopterin biosynthesis in [Bacillus] selenitireducens MLS10

Class: Cofactor biosynthesis. Proteins placed by automatic annotation (unreviewed entries).

Member: molybdopterin molybdotransferase (EC 2.10.1.1). Genes: Bsel_1223 (D6XSF0), Bsel_1224 (D6XSF1), Bsel_1527 (D6XTA3)
  adenylyl-molybdopterin + molybdate = Mo-molybdopterin + AMP + H(+) [RHEA:35047]
Member: GTP 3',8-cyclase (EC 4.1.99.22). Genes: moaA (Bsel_1914, D6XUD2)
  GTP + AH2 + S-adenosyl-L-methionine = (8S)-3',8-cyclo-7,8-dihydroguanosine 5'-triphosphate + 5'-deoxyadenosine + L-methionine + A + H(+) [RHEA:49576]
Member: cyclic pyranopterin monophosphate synthase (EC 4.6.1.17). Genes: moaC (Bsel_0554, D6XY17)
  (8S)-3',8-cyclo-7,8-dihydroguanosine 5'-triphosphate = cyclic pyranopterin phosphate + diphosphate [RHEA:49580]
Other members. Genes: Bsel_1524 (D6XTA0), Bsel_2173 (D6XVD9)
